Glycerolipid metabolism - Mycoplasma phocoenae
KEGG pathway mphe00561
Organism: Mycoplasma phocoenae (Prokaryotes > Bacteria > Mycoplasmatota > Mycoplasma)
Genes are placed on KEGG's reference pathway by orthology. The organism may not use every step.
Only part of this genome's gene assignments is listed here.
Class: Metabolism > Lipid metabolism

[Reactions]
Glycerol => sn-Glycerol 3-phosphate. ATP + Glycerol <=> ADP + sn-Glycerol 3-phosphate (R00847, EC 2.7.1.30). Catalysed by glycerol kinase: glpK (HGG69_00805).
Acyl phosphate + sn-Glycerol 3-phosphate => 1-Acyl-sn-glycerol 3-phosphate. Acyl phosphate + sn-Glycerol 3-phosphate <=> 1-Acyl-sn-glycerol 3-phosphate + Orthophosphate (R12241, EC 2.3.1.275). Catalysed by acyl phosphate:glycerol-3-phosphate acyltransferase: plsY (HGG69_01340).
Acyl-[acyl-carrier protein] => Acyl phosphate. Acyl-[acyl-carrier protein] + Orthophosphate <=> Acyl phosphate + Acyl-carrier protein (R12240, EC 2.3.1.274). Catalysed by phosphate acyltransferase: plsX (HGG69_02920).
